EMBL GEMs Youngiibacter fragilis 232 1: Glycerophospholipid metabolism
Organism: Youngiibacter fragilis 232 1
108 reactions and 18 genes.
The model file names no subsystems; reactions are grouped by the subsystem or pathway that their identifiers have in BiGG, VMH, KEGG or MetaCyc, so a group may be only a fragment of its pathway.

- 2-Acyl-sn-glycero-3-phosphoethanolamine (n-C14:1) + ATP + Tetradecenoate (n-C14:1) => AMP + Phosphatidylethanolamine (ditetradec-7-enoyl, n-C14:1) + Diphosphate in the cytosol. 2-acyl-glycerophospho-ethanolamine acyltransferase (n-C14:1), no gene assigned.
- 2-Acyl-sn-glycero-3-phosphoglycerol (n-C12:0) + ATP + Dodecanoate (n-C12:0) => AMP + Phosphatidylglycerol (didodecanoyl, n-C12:0) + Diphosphate in the cytosol. 2-acyl-glycerophospho-glycerol acyltransferase (n-C12:0), no gene assigned.
- 2-Acyl-sn-glycero-3-phosphoglycerol (n-C14:0) + ATP + Tetradecanoate (n-C14:0) => AMP + Phosphatidylglycerol (ditetradecanoyl, n-C14:0) + Diphosphate in the cytosol. 2-acyl-glycerophospho-glycerol acyltransferase (n-C14:0), no gene assigned.
- H+ + Phosphate + Cis-tetradec-7-enoyl-[acyl-carrier protein] (n-C14:1) => Acyl carrier protein + Tetradecanoyl-phosphate (n-C14:1) in the cytosol. Acyl-(acyl carrier protein):phosphate acyltransferase (C14:1), no gene assigned.
- Glycerol 3-phosphate + Tetradecanoyl-phosphate (n-C14:1) => 1-tetradec-7-enoyl-sn-glycerol 3-phosphate + H+ + Phosphate in the cytosol. Acyl-phosphate:glycerol-3-phosphate acyltransferase (C14:1), encoded by WP_082447679.1.
- 1-tetradec-7-enoyl-sn-glycerol 3-phosphate + Cis-tetradec-7-enoyl-[acyl-carrier protein] (n-C14:1) => Acyl carrier protein + 1,2-ditetradec-7-enoyl-sn-glycerol 3-phosphate in the cytosol. 1-tetradec-7-enoyl-sn-glycerol 3-phosphate O-acyltransferase (n-C14:1) (EC 2.3.1.51), encoded by WP_023383838.1.
- CTP + H+ + 1,2-ditetradec-7-enoyl-sn-glycerol 3-phosphate => CDP-1,2-ditetradec-7-enoylglycerol + Diphosphate in the cytosol. CDP-diacylglycerol synthetase (n-C14:1) (EC 2.7.7.41), encoded by WP_023387874.1.
- CDP-1,2-ditetradec-7-enoylglycerol + Glycerol 3-phosphate => CMP + H+ + Phosphatidylglycerophosphate (ditetradec-7-enoyl, n-C14:1) in the cytosol. Phosphatidylglycerol synthase (n-C14:1), encoded by WP_023389178.1.
- H2O + Phosphatidylglycerophosphate (ditetradec-7-enoyl, n-C14:1) => Phosphatidylglycerol (ditetradec-7-enoyl, n-C14:1) + Phosphate in the cytosol. Phosphatidylglycerol phosphate phosphatase (n-C14:1), no gene assigned.
- 1,2-Diacyl-sn-glycerol (didodecanoyl, n-C12:0) + ATP => ADP + H+ + 1,2-didodecanoyl-sn-glycerol 3-phosphate in the cytosol. Diacylglycerol kinase (n-C12:0), encoded by WP_023383228.1 or WP_023385889.1.
- CTP + H+ + 1,2-didodecanoyl-sn-glycerol 3-phosphate => CDP-1,2-didodecanoylglycerol + Diphosphate in the cytosol. CDP-diacylglycerol synthetase (n-C12:0) (EC 2.7.7.41), encoded by WP_023387874.1 or WP_082447536.1.
- CDP-1,2-didodecanoylglycerol + Glycerol 3-phosphate => CMP + H+ + Phosphatidylglycerophosphate (didodecanoyl, n-C12:0) in the cytosol. Phosphatidylglycerol synthase (n-C12:0) (EC 2.7.8.5), encoded by WP_023383249.1 or WP_023389178.1.
- CDP-1,2-didodecanoylglycerol + L-Serine => CMP + H+ + Phosphatidylserine (didodecanoyl, n-C12:0) in the cytosol. Phosphatidylserine syntase (n-C12:0) (EC 2.7.8.8), encoded by WP_023388759.1.
- H+ + Phosphatidylserine (didodecanoyl, n-C12:0) => CO2 + Phosphatidylethanolamine (didodecanoyl, n-C12:0) in the cytosol. Phosphatidylserine decarboxylase (n-C12:0) (EC 4.1.1.65), encoded by WP_023387525.1.
- 1,2-Diacyl-sn-glycerol (ditetradecanoyl, n-C14:0) + ATP => ADP + H+ + 1,2-ditetradecanoyl-sn-glycerol 3-phosphate in the cytosol. Diacylglycerol kinase (n-C14:0), encoded by WP_023383228.1 or WP_023385889.1.
- CTP + H+ + 1,2-ditetradecanoyl-sn-glycerol 3-phosphate => CDP-1,2-ditetradecanoylglycerol + Diphosphate in the cytosol. CDP-diacylglycerol synthetase (n-C14:0) (EC 2.7.7.41), encoded by WP_023387874.1 or WP_082447536.1.
- CDP-1,2-ditetradecanoylglycerol + Glycerol 3-phosphate => CMP + H+ + Phosphatidylglycerophosphate (ditetradecanoyl, n-C14:0) in the cytosol. Phosphatidylglycerol synthase (n-C14:0), encoded by WP_023383249.1 or WP_023389178.1.
- CDP-1,2-ditetradecanoylglycerol + L-Serine => CMP + H+ + Phosphatidylserine (ditetradecanoyl, n-C14:0) in the cytosol. Phosphatidylserine syntase (n-C14:0), encoded by WP_023388759.1.
- H+ + Phosphatidylserine (ditetradecanoyl, n-C14:0) => CO2 + Phosphatidylethanolamine (ditetradecanoyl, n-C14:0) in the cytosol. Phosphatidylserine decarboxylase (n-C14:0), encoded by WP_023387525.1.
- 1,2-Diacyl-sn-glycerol (ditetradec-7-enoyl, n-C14:1) + ATP => ADP + H+ + 1,2-ditetradec-7-enoyl-sn-glycerol 3-phosphate in the cytosol. Diacylglycerol kinase (n-C14:1), encoded by WP_023385889.1.
- 1,2-Diacyl-sn-glycerol (dihexadecanoyl, n-C16:0) + ATP => ADP + H+ + 1,2-dihexadecanoyl-sn-glycerol 3-phosphate in the cytosol. Diacylglycerol kinase (n-C16:0) (EC 2.7.1.107), encoded by WP_023383228.1 or WP_023385889.1.
- CTP + H+ + 1,2-dihexadecanoyl-sn-glycerol 3-phosphate => CDP-1,2-dihexadecanoylglycerol + Diphosphate in the cytosol. CDP-diacylglycerol synthetase (n-C16:0) (EC 2.7.7.41), encoded by WP_023387874.1 or WP_082447536.1.
- CDP-1,2-dihexadecanoylglycerol + Glycerol 3-phosphate => CMP + H+ + Phosphatidylglycerophosphate (dihexadecanoyl, n-C16:0) in the cytosol. Phosphatidylglycerol synthase (n-C16:0) (EC 2.7.8.5), encoded by WP_023383249.1 or WP_023389178.1.
- CDP-1,2-dihexadecanoylglycerol + L-Serine => CMP + H+ + Phosphatidylserine (dihexadecanoyl, n-C16:0) in the cytosol. Phosphatidylserine syntase (n-C16:0) (EC 2.7.8.8), encoded by WP_023388759.1.
- H+ + Phosphatidylserine (dihexadecanoyl, n-C16:0) => CO2 + Phosphatidylethanolamine (dihexadecanoyl, n-C16:0) in the cytosol. Phosphatidylserine decarboxylase (n-C16:0) (EC 4.1.1.65), encoded by WP_023387525.1.
- 1,2-Diacyl-sn-glycerol (dihexadec-9-enoyl, n-C16:1) + ATP => ADP + H+ + 1,2-dihexadec-9-enoyl-sn-glycerol 3-phosphate in the cytosol. Diacylglycerol kinase (n-C16:1), encoded by WP_023383228.1 or WP_023385889.1.
- CTP + H+ + 1,2-dihexadec-9-enoyl-sn-glycerol 3-phosphate => CDP-1,2-dihexadec-9-enoylglycerol + Diphosphate in the cytosol. CDP-diacylglycerol synthetase (n-C16:1) (EC 2.7.7.41), encoded by WP_023387874.1 or WP_082447536.1.
- CDP-1,2-dihexadec-9-enoylglycerol + Glycerol 3-phosphate => CMP + H+ + Phosphatidylglycerophosphate (dihexadec-9-enoyl, n-C16:1) in the cytosol. Phosphatidylglycerol synthase (n-C16:1) (EC 2.7.8.5), encoded by WP_023383249.1 or WP_023389178.1.
- H2O + Phosphatidylglycerophosphate (dihexadec-9-enoyl, n-C16:1) => Phosphatidylglycerol (dihexadec-9-enoyl, n-C16:1) + Phosphate in the cytosol. Phosphatidylglycerol phosphate phosphatase (n-C16:1) (EC 3.1.3.27), no gene assigned.
- CDP-1,2-dihexadec-9-enoylglycerol + L-Serine => CMP + H+ + Phosphatidylserine (dihexadec-9-enoyl, n-C16:1) in the cytosol. Phosphatidylserine syntase (n-C16:1) (EC 2.7.8.8), encoded by WP_023388759.1.
- H+ + Phosphatidylserine (dihexadec-9-enoyl, n-C16:1) => CO2 + Phosphatidylethanolamine (dihexadec-9enoyl, n-C16:1) in the cytosol. Phosphatidylserine decarboxylase (n-C16:1) (EC 4.1.1.65), encoded by WP_023387525.1.
- 1,2-Diacyl-sn-glycerol (dioctadecanoyl, n-C18:0) + ATP => ADP + H+ + 1,2-dioctadecanoyl-sn-glycerol 3-phosphate in the cytosol. Diacylglycerol kinase (n-C18:0), encoded by WP_023383228.1 or WP_023385889.1.
- CTP + H+ + 1,2-dioctadecanoyl-sn-glycerol 3-phosphate => CDP-1,2-dioctadecanoylglycerol + Diphosphate in the cytosol. CDP-diacylglycerol synthetase (n-C18:0) (EC 2.7.7.41), encoded by WP_023387874.1 or WP_082447536.1.
- CDP-1,2-dioctadecanoylglycerol + Glycerol 3-phosphate => CMP + H+ + Phosphatidylglycerophosphate (dioctadecanoyl, n-C18:0) in the cytosol. Phosphatidylglycerol synthase (n-C18:0) (EC 2.7.8.5), encoded by WP_023383249.1 or WP_023389178.1.
- CDP-1,2-dioctadecanoylglycerol + L-Serine => CMP + H+ + Phosphatidylserine (dioctadecanoyl, n-C18:0) in the cytosol. Phosphatidylserine syntase (n-C18:0) (EC 2.7.8.8), encoded by WP_023388759.1.
- H+ + Phosphatidylserine (dioctadecanoyl, n-C18:0) => CO2 + Phosphatidylethanolamine (dioctadecanoyl, n-C18:0) in the cytosol. Phosphatidylserine decarboxylase (n-C18:0) (EC 4.1.1.65), encoded by WP_023387525.1.
- 1,2-Diacyl-sn-glycerol (dioctadec-11-enoyl, n-C18:1) + ATP => ADP + H+ + 1,2-dioctadec-11-enoyl-sn-glycerol 3-phosphate in the cytosol. Diacylglycerol kinase (n-C18:1), encoded by WP_023383228.1 or WP_023385889.1.
- CTP + H+ + 1,2-dioctadec-11-enoyl-sn-glycerol 3-phosphate => CDP-1,2-dioctadec-11-enoylglycerol + Diphosphate in the cytosol. CDP-diacylglycerol synthetase (n-C18:1) (EC 2.7.7.41), encoded by WP_023387874.1 or WP_082447536.1.
- CDP-1,2-dioctadec-11-enoylglycerol + Glycerol 3-phosphate => CMP + H+ + Phosphatidylglycerophosphate (dioctadec-11-enoyl, n-C18:1) in the cytosol. Phosphatidylglycerol synthase (n-C18:1) (EC 2.7.8.5), encoded by WP_023383249.1 or WP_023389178.1.
- H2O + Phosphatidylglycerophosphate (dioctadec-11-enoyl, n-C18:1) => Phosphatidylglycerol (dioctadec-11-enoyl, n-C18:1) + Phosphate in the cytosol. Phosphatidylglycerol phosphate phosphatase (n-C18:1) (EC 3.1.3.27), no gene assigned.
- CDP-1,2-dioctadec-11-enoylglycerol + L-Serine => CMP + H+ + Phosphatidylserine (dioctadec-11-enoyl, n-C18:1) in the cytosol. Phosphatidylserine syntase (n-C18:1) (EC 2.7.8.8), encoded by WP_023388759.1.
- H+ + Phosphatidylserine (dioctadec-11-enoyl, n-C18:1) => CO2 + Phosphatidylethanolamine (dioctadec-11-enoyl, n-C18:1) in the cytosol. Phosphatidylserine decarboxylase (n-C18:1) (EC 4.1.1.65), encoded by WP_023387525.1.
- Glycerophosphoglycerol + H2O => Glycerol + Glycerol 3-phosphate + H+ in the cytosol. Glycerophosphodiester phosphodiesterase (Glycerophosphoglycerol) (EC 3.1.4.46), encoded by WP_040907854.1.
- Dodecanoyl-ACP (n-C12:0ACP) + Glycerol 3-phosphate => 1-dodecanoyl-sn-glycerol 3-phosphate + Acyl carrier protein in the cytosol. Glycerol-3-phosphate acyltransferase (C12:0) (EC 2.3.1.15), encoded by WP_023387850.1.
- 1-dodecanoyl-sn-glycerol 3-phosphate + Dodecanoyl-ACP (n-C12:0ACP) => Acyl carrier protein + 1,2-didodecanoyl-sn-glycerol 3-phosphate in the cytosol. 1-tetradecanoyl-sn-glycerol 3-phosphate O-acyltransferase (n-C12:0) (EC 2.3.1.51), encoded by WP_023383838.1 or WP_023388743.1 or WP_082447730.1.
- Glycerol 3-phosphate + Myristoyl-ACP (n-C14:0ACP) => 1-tetradecanoyl-sn-glycerol 3-phosphate + Acyl carrier protein in the cytosol. Glycerol-3-phosphate acyltransferase (C14:0) (EC 2.3.1.15), encoded by WP_023387850.1.
- 1-tetradecanoyl-sn-glycerol 3-phosphate + Myristoyl-ACP (n-C14:0ACP) => Acyl carrier protein + 1,2-ditetradecanoyl-sn-glycerol 3-phosphate in the cytosol. 1-tetradecanoyl-sn-glycerol 3-phosphate O-acyltransferase (n-C14:0) (EC 2.3.1.51), encoded by WP_023383838.1 or WP_023388743.1 or WP_082447730.1.
- Glycerol 3-phosphate + Palmitoyl-ACP (n-C16:0ACP) => 1-hexadecanoyl-sn-glycerol 3-phosphate + Acyl carrier protein in the cytosol. Glycerol-3-phosphate acyltransferase (C16:0) (EC 2.3.1.15), encoded by WP_023387850.1 or WP_082447679.1.
- 1-hexadecanoyl-sn-glycerol 3-phosphate + Palmitoyl-ACP (n-C16:0ACP) => Acyl carrier protein + 1,2-dihexadecanoyl-sn-glycerol 3-phosphate in the cytosol. 1-hexadecanoyl-sn-glycerol 3-phosphate O-acyltransferase (n-C16:0) (EC 2.3.1.51), encoded by WP_023383838.1 or WP_023388743.1 or WP_082447730.1.
- Glycerol 3-phosphate + Cis-hexadec-9-enoyl-[acyl-carrier protein] (n-C16:1) => 1-hexadec-9-enoyl-sn-glycerol 3-phosphate + Acyl carrier protein in the cytosol. Glycerol-3-phosphate acyltransferase (C16:1) (EC 2.3.1.15), encoded by WP_023387850.1 or WP_082447679.1.
- 1-hexadec-9-enoyl-sn-glycerol 3-phosphate + Cis-hexadec-9-enoyl-[acyl-carrier protein] (n-C16:1) => Acyl carrier protein + 1,2-dihexadec-9-enoyl-sn-glycerol 3-phosphate in the cytosol. 1-hexadec-7-enoyl-sn-glycerol 3-phosphate O-acyltransferase (n-C16:1) (EC 2.3.1.51), encoded by WP_023383838.1 or WP_023388743.1 or WP_082447730.1.
- Glycerol 3-phosphate + Octadecanoyl-ACP (n-C18:0ACP) => 1-octadecanoyl-sn-glycerol 3-phosphate + Acyl carrier protein in the cytosol. Glycerol-3-phosphate acyltransferase (C18:0) (EC 2.3.1.15), encoded by WP_023387850.1 or WP_082447679.1.
- 1-octadecanoyl-sn-glycerol 3-phosphate + Octadecanoyl-ACP (n-C18:0ACP) => Acyl carrier protein + 1,2-dioctadecanoyl-sn-glycerol 3-phosphate in the cytosol. 1-octadecanoyl-sn-glycerol 3-phosphate O-acyltransferase (n-C18:0) (EC 2.3.1.51), encoded by WP_023383838.1 or WP_023388743.1 or WP_082447730.1.
- Glycerol 3-phosphate + Cis-octadec-11-enoyl-[acyl-carrier protein] (n-C18:1) => 1-octadec-11-enoyl-sn-glycerol 3-phosphate + Acyl carrier protein in the cytosol. Glycerol-3-phosphate acyltransferase (C18:1) (EC 2.3.1.15), encoded by WP_023387850.1 or WP_082447679.1.
- 1-octadec-11-enoyl-sn-glycerol 3-phosphate + Cis-octadec-11-enoyl-[acyl-carrier protein] (n-C18:1) => Acyl carrier protein + 1,2-dioctadec-11-enoyl-sn-glycerol 3-phosphate in the cytosol. 1-octadec-7-enoyl-sn-glycerol 3-phosphate O-acyltransferase (n-C18:1) (EC 2.3.1.51), encoded by WP_023383838.1 or WP_023388743.1 or WP_082447730.1.
- Glycerol 3-phosphate + NAD+ <=> Dihydroxyacetone phosphate + H+ + NADH in the cytosol. Glycerol-3-phosphate dehydrogenase (NAD) (EC 1.1.1.94), encoded by WP_023387278.1 or WP_023388812.1.
- 2-Acyl-sn-glycero-3-phosphoethanolamine (n-C16:0) + H2O => Sn-Glycero-3-phosphoethanolamine + H+ + Hexadecanoate (n-C16:0) in the cytosol. Lysophospholipase L2 (2-acylglycerophosphoethanolamine, n-C16:0) (EC 3.1.1.5), encoded by WP_023385387.1.
- Sn-Glycero-3-phosphoethanolamine + H2O => Ethanolamine + Glycerol 3-phosphate + H+ in the cytosol. Glycerophosphodiester phosphodiesterase (Glycerophosphoethanolamine) (EC 3.1.4.46), encoded by WP_040907854.1.
- 2-Acyl-sn-glycero-3-phosphoglycerol (n-C16:0) + ATP + Hexadecanoate (n-C16:0) => AMP + Phosphatidylglycerol (dihexadecanoyl, n-C16:0) + Diphosphate in the cytosol. 2-acyl-glycerophospho-glycerol acyltransferase (n-C16:0), no gene assigned.
- 2-Acyl-sn-glycero-3-phosphoethanolamine (n-C18:0) + H2O => Sn-Glycero-3-phosphoethanolamine + H+ + Octadecanoate (n-C18:0) in the cytosol. Lysophospholipase L2 (2-acylglycerophosphoethanolamine, n-C18:0) (EC 3.1.1.5), encoded by WP_023385387.1.
- 2-Acyl-sn-glycero-3-phosphoglycerol (n-C18:0) + ATP + Octadecanoate (n-C18:0) => AMP + Phosphatidylglycerol (dioctadecanoyl, n-C18:0) + Diphosphate in the cytosol. 2-acyl-glycerophospho-glycerol acyltransferase (n-C18:0), no gene assigned.
- H2O + 1,2-didodecanoyl-sn-glycerol 3-phosphate => 1,2-Diacyl-sn-glycerol (didodecanoyl, n-C12:0) + Phosphate in the periplasm. Phosphatidate phosphatase (periplasmic, n-C12:0), no gene assigned.
- H2O + 1,2-ditetradecanoyl-sn-glycerol 3-phosphate => 1,2-Diacyl-sn-glycerol (ditetradecanoyl, n-C14:0) + Phosphate in the periplasm. Phosphatidate phosphatase (periplasmic, n-C14:0), no gene assigned.
- H2O + 1,2-dihexadecanoyl-sn-glycerol 3-phosphate => 1,2-Diacyl-sn-glycerol (dihexadecanoyl, n-C16:0) + Phosphate in the periplasm. Phosphatidate phosphatase (periplasmic, n-C16:0) (EC 3.1.3.4), no gene assigned.
- H2O + 1,2-dioctadecanoyl-sn-glycerol 3-phosphate => 1,2-Diacyl-sn-glycerol (dioctadecanoyl, n-C18:0) + Phosphate in the periplasm. Phosphatidate phosphatase (periplasmic, n-C18:0), no gene assigned.
- H2O + 1,2-dioctadec-11-enoyl-sn-glycerol 3-phosphate => 1,2-Diacyl-sn-glycerol (dioctadec-11-enoyl, n-C18:1) + Phosphate in the periplasm. Phosphatidate phosphatase (periplasmic, n-C18:1), no gene assigned.
- H2O + Phosphatidylglycerophosphate (didodecanoyl, n-C12:0) => Phosphatidylglycerol (didodecanoyl, n-C12:0) + Phosphate in the periplasm. Phosphatidylglycerol phosphate phosphatase (periplasm, n-C14:0) (EC 3.1.3.27), no gene assigned.
- H2O + Phosphatidylglycerol (didodecanoyl, n-C12:0) => 2-Acyl-sn-glycero-3-phosphoglycerol (n-C12:0) + Dodecanoate (n-C12:0) + H+ in the periplasm. Phospholipase A1 (phosphatidylglycerol, n-C12:0) (periplasm), no gene assigned.
- H2O + Phosphatidylglycerol (didodecanoyl, n-C12:0) => 1-Acyl-sn-glycero-3-phosphoglycerol (n-C12:0) + Dodecanoate (n-C12:0) + H+ in the periplasm. Phospholipase A2 (phosphatidylglycerol, n-C12:0) (periplasm), no gene assigned.
- 1-Acyl-sn-glycero-3-phosphoglycerol (n-C12:0) + H2O => Dodecanoate (n-C12:0) + Glycerophosphoglycerol + H+ in the periplasm. Lysophospholipase L1 (2-acylglycerophosphoglycerol, n-C12:0) (periplasm), encoded by WP_023389120.1.
- H2O + Phosphatidylglycerophosphate (ditetradecanoyl, n-C14:0) => Phosphatidylglycerol (ditetradecanoyl, n-C14:0) + Phosphate in the periplasm. Phosphatidylglycerol phosphate phosphatase (periplasm, n-C14:0), no gene assigned.
- H2O + Phosphatidylglycerol (ditetradecanoyl, n-C14:0) => 2-Acyl-sn-glycero-3-phosphoglycerol (n-C14:0) + H+ + Tetradecanoate (n-C14:0) in the periplasm. Phospholipase A1 (phosphatidylglycerol, n-C14:0) (periplasm), no gene assigned.
- H2O + Phosphatidylglycerol (ditetradecanoyl, n-C14:0) => 1-Acyl-sn-glycero-3-phosphoglycerol (n-C14:0) + H+ + Tetradecanoate (n-C14:0) in the periplasm. Phospholipase A2 (phosphatidylglycerol, n-C14:0) (periplasm), no gene assigned.
- 1-Acyl-sn-glycero-3-phosphoglycerol (n-C14:0) + H2O => Glycerophosphoglycerol + H+ + Tetradecanoate (n-C14:0) in the periplasm. Lysophospholipase L1 (2-acylglycerophosphoglycerol, n-C14:0) (periplasm), encoded by WP_023389120.1.
- H2O + Phosphatidylglycerophosphate (ditetradec-7-enoyl, n-C14:1) => Phosphatidylglycerol (ditetradec-7-enoyl, n-C14:1) + Phosphate in the periplasm. Phosphatidylglycerol phosphate phosphatase (periplasm, n-C14:1), no gene assigned.
- 2 Phosphatidylglycerol (ditetradec-7-enoyl, n-C14:1) <=> Cardiolipin (tetratetradec-7-enoyl, n-C14:1) + Glycerol in the periplasm. Cardiolipin synthase (periplasmic, n-C14:1), no gene assigned.
- Cardiolipin (tetratetradec-7-enoyl, n-C14:1) + H2O => H+ + 1,2-ditetradec-7-enoyl-sn-glycerol 3-phosphate + Phosphatidylglycerol (ditetradec-7-enoyl, n-C14:1) in the periplasm. Cardiolipin hydrolase (periplasm, n-C14:1), no gene assigned.
- H2O + 1,2-ditetradec-7-enoyl-sn-glycerol 3-phosphate => 1,2-Diacyl-sn-glycerol (ditetradec-7-enoyl, n-C14:1) + Phosphate in the periplasm. Phosphatidate phosphatase (periplasmic, n-C14:1), no gene assigned.
- H2O + Phosphatidylglycerol (ditetradec-7-enoyl, n-C14:1) => 1-Acyl-sn-glycero-3-phosphoglycerol (n-C14:1) + H+ + Tetradecenoate (n-C14:1) in the periplasm. Phospholipase A2 (phosphatidylglycerol, n-C14:1) (periplasm), no gene assigned.
- 1-Acyl-sn-glycero-3-phosphoglycerol (n-C14:1) + H2O => Glycerophosphoglycerol + H+ + Tetradecenoate (n-C14:1) in the periplasm. Lysophospholipase L1 (2-acylglycerophosphoglycerol, n-C14:1) (periplasm), encoded by WP_023389120.1.
- 2 Phosphatidylglycerol (dihexadec-9-enoyl, n-C16:1) <=> Cardiolipin (tetrahexadec-9-enoyl, n-C16:1) + Glycerol in the periplasm. Cardiolipin synthase (periplasmic, n-C16:1), no gene assigned.
- Cardiolipin (tetrahexadec-9-enoyl, n-C16:1) + H2O => H+ + 1,2-dihexadec-9-enoyl-sn-glycerol 3-phosphate + Phosphatidylglycerol (dihexadec-9-enoyl, n-C16:1) in the periplasm. Cardiolipin hydrolase (periplasm, n-C16:1), no gene assigned.
- H2O + 1,2-dihexadec-9-enoyl-sn-glycerol 3-phosphate => 1,2-Diacyl-sn-glycerol (dihexadec-9-enoyl, n-C16:1) + Phosphate in the periplasm. Phosphatidate phosphatase (periplasmic, n-C16:1), no gene assigned.
- H2O + Phosphatidylglycerol (dihexadec-9-enoyl, n-C16:1) => 1-Acyl-sn-glycero-3-phosphoglycerol (n-C16:1) + H+ + Hexadecenoate (n-C16:1) in the periplasm. Phospholipase A2 (phosphatidylglycerol, n-C16:1) (periplasm), no gene assigned.
- 1-Acyl-sn-glycero-3-phosphoglycerol (n-C16:1) + H2O => Glycerophosphoglycerol + H+ + Hexadecenoate (n-C16:1) in the periplasm. Lysophospholipase L1 (2-acylglycerophosphoglycerol, n-C16:1) (periplasm), encoded by WP_023389120.1.
- H2O + Phosphatidylglycerophosphate (dihexadecanoyl, n-C16:0) => Phosphatidylglycerol (dihexadecanoyl, n-C16:0) + Phosphate in the periplasm. Phosphatidylglycerol phosphate phosphatase (periplasm, n-C16:0) (EC 3.1.3.27), no gene assigned.
- H2O + Phosphatidylglycerol (dihexadecanoyl, n-C16:0) => 2-Acyl-sn-glycero-3-phosphoglycerol (n-C16:0) + H+ + Hexadecanoate (n-C16:0) in the periplasm. Phospholipase A1 (phosphatidylglycerol, n-C16:0) (periplasm), no gene assigned.
- H2O + Phosphatidylglycerol (dihexadecanoyl, n-C16:0) => 1-Acyl-sn-glycero-3-phosphoglycerol (n-C16:0) + H+ + Hexadecanoate (n-C16:0) in the periplasm. Phospholipase A2 (phosphatidylglycerol, n-C16:0) (periplasm), no gene assigned.
- 1-Acyl-sn-glycero-3-phosphoglycerol (n-C16:0) + H2O => Glycerophosphoglycerol + H+ + Hexadecanoate (n-C16:0) in the periplasm. Lysophospholipase L1 (2-acylglycerophosphoglycerol, n-C16:0) (periplasm), encoded by WP_023389120.1.
- H2O + Phosphatidylglycerophosphate (dihexadec-9-enoyl, n-C16:1) => Phosphatidylglycerol (dihexadec-9-enoyl, n-C16:1) + Phosphate in the periplasm. Phosphatidylglycerol phosphate phosphatase (periplasm, n-C16:1) (EC 3.1.3.27), no gene assigned.
- H2O + Phosphatidylglycerophosphate (dioctadecanoyl, n-C18:0) => Phosphatidylglycerol (dioctadecanoyl, n-C18:0) + Phosphate in the periplasm. Phosphatidylglycerol phosphate phosphatase (periplasm, n-C18:0) (EC 3.1.3.27), no gene assigned.
- H2O + Phosphatidylglycerol (dioctadecanoyl, n-C18:0) => 2-Acyl-sn-glycero-3-phosphoglycerol (n-C18:0) + H+ + Octadecanoate (n-C18:0) in the periplasm. Phospholipase A1 (phosphatidylglycerol, n-C18:0) (periplasm), no gene assigned.
- H2O + Phosphatidylglycerol (dioctadecanoyl, n-C18:0) => 1-Acyl-sn-glycero-3-phosphoglycerol (n-C18:0) + H+ + Octadecanoate (n-C18:0) in the periplasm. Phospholipase A2 (phosphatidylglycerol, n-C18:0) (periplasm), no gene assigned.
- 1-Acyl-sn-glycero-3-phosphoglycerol (n-C18:0) + H2O => Glycerophosphoglycerol + H+ + Octadecanoate (n-C18:0) in the periplasm. Lysophospholipase L1 (2-acylglycerophosphoglycerol, n-C18:0) (periplasm), encoded by WP_023389120.1.
- H2O + Phosphatidylglycerophosphate (dioctadec-11-enoyl, n-C18:1) => Phosphatidylglycerol (dioctadec-11-enoyl, n-C18:1) + Phosphate in the periplasm. Phosphatidylglycerol phosphate phosphatase (periplasm, n-C18:1) (EC 3.1.3.27), no gene assigned.
- H2O + Phosphatidylglycerol (dioctadec-11-enoyl, n-C18:1) => 1-Acyl-sn-glycero-3-phosphoglycerol (n-C18:1) + H+ + Octadecenoate (n-C18:1) in the periplasm. Phospholipase A2 (phosphatidylglycerol, n-C18:1) (periplasm), no gene assigned.
- 1-Acyl-sn-glycero-3-phosphoglycerol (n-C18:1) + H2O => Glycerophosphoglycerol + H+ + Octadecenoate (n-C18:1) in the periplasm. Lysophospholipase L1 (2-acylglycerophosphoglycerol, n-C18:1) (periplasm), encoded by WP_023389120.1.
- H2O + Phosphatidylethanolamine (ditetradec-7-enoyl, n-C14:1) => 2-Acyl-sn-glycero-3-phosphoethanolamine (n-C14:1) + H+ + Tetradecenoate (n-C14:1) in the periplasm. Phospholipase A1 (phosphatidylethanolamine, n-C14:1) (periplasm), no gene assigned.
- H2O + Phosphatidylethanolamine (dihexadecanoyl, n-C16:0) => 2-Acyl-sn-glycero-3-phosphoethanolamine (n-C16:0) + H+ + Hexadecanoate (n-C16:0) in the periplasm. Phospholipase A1 (phosphatidylethanolamine, n-C16:0) (periplasm) (EC 3.1.1.32), no gene assigned.
- H2O + Phosphatidylethanolamine (dioctadecanoyl, n-C18:0) => 2-Acyl-sn-glycero-3-phosphoethanolamine (n-C18:0) + H+ + Octadecanoate (n-C18:0) in the periplasm. Phospholipase A1 (phosphatidylethanolamine, n-C18:0) (periplasm) (EC 3.1.1.32), no gene assigned.
- H2O + Phosphatidylethanolamine (didodecanoyl, n-C12:0) => 1-Acyl-sn-glycero-3-phosphoethanolamine (n-C12:0) + Dodecanoate (n-C12:0) + H+ in the periplasm. Phospholipase A2 (phosphatidylethanolamine, n-C12:0) (periplasm), no gene assigned.
- 1-Acyl-sn-glycero-3-phosphoethanolamine (n-C12:0) + H2O => Dodecanoate (n-C12:0) + Sn-Glycero-3-phosphoethanolamine + H+ in the periplasm. Lysophospholipase L1 (2-acylglycerophosphoethanolamine, n-C12:0) (periplasm), encoded by WP_023389120.1.
- H2O + Phosphatidylethanolamine (ditetradecanoyl, n-C14:0) => 1-Acyl-sn-glycero-3-phosphoethanolamine (n-C14:0) + H+ + Tetradecanoate (n-C14:0) in the periplasm. Phospholipase A2 (phosphatidylethanolamine, n-C14:0) (periplasm), no gene assigned.
- 1-Acyl-sn-glycero-3-phosphoethanolamine (n-C14:0) + H2O => Sn-Glycero-3-phosphoethanolamine + H+ + Tetradecanoate (n-C14:0) in the periplasm. Lysophospholipase L1 (2-acylglycerophosphoethanolamine, n-C14:0) (periplasm), encoded by WP_023389120.1.
- H2O + Phosphatidylethanolamine (dihexadec-9enoyl, n-C16:1) => 1-Acyl-sn-glycero-3-phosphoethanolamine (n-C16:1) + H+ + Hexadecenoate (n-C16:1) in the periplasm. Phospholipase A2 (phosphatidylethanolamine, n-C16:1) (periplasm), no gene assigned.
- 1-Acyl-sn-glycero-3-phosphoethanolamine (n-C16:1) + H2O => Sn-Glycero-3-phosphoethanolamine + H+ + Hexadecenoate (n-C16:1) in the periplasm. Lysophospholipase L1 (2-acylglycerophosphoethanolamine, n-C16:1) (periplasm), encoded by WP_023389120.1.
- H2O + Phosphatidylethanolamine (dioctadec-11-enoyl, n-C18:1) => 1-Acyl-sn-glycero-3-phosphoethanolamine (n-C18:1) + H+ + Octadecenoate (n-C18:1) in the periplasm. Phospholipase A2 (phosphatidylethanolamine, n-C18:1) (periplasm), no gene assigned.
- 1-Acyl-sn-glycero-3-phosphoethanolamine (n-C18:1) + H2O => Sn-Glycero-3-phosphoethanolamine + H+ + Octadecenoate (n-C18:1) in the periplasm. Lysophospholipase L1 (2-acylglycerophosphoethanolamine, n-C18:1) (periplasm), encoded by WP_023389120.1.

Genes: WP_023383838.1, WP_023388743.1, WP_082447730.1, WP_082447679.1, WP_023383228.1, WP_023385889.1, WP_023387874.1, WP_082447536.1, WP_023387850.1, WP_023387278.1, WP_023388812.1, WP_040907854.1, WP_023389120.1, WP_023385387.1, WP_023383249.1, WP_023389178.1, WP_023387525.1, WP_023388759.1